EMBL GEMs Cyclobacterium marinum DSM 745: Lipopolysaccharide Biosynthesis / Recycling
Organism: Cyclobacterium marinum DSM 745
48 reactions and 24 genes.
The model file names no subsystems; reactions are grouped by the subsystem or pathway that their identifiers have in BiGG, VMH, KEGG or MetaCyc, so a group may be only a fragment of its pathway.

reaction | equation | compartment | EC | gene rule | PMID
3-deoxy -D-manno-octulosonic -acid 8-phosphate synthase | D-Arabinose 5-phosphate + H2O + Phosphoenolpyruvate => 3-Deoxy-D-manno-octulosonate 8-phosphate + Phosphate | cytosol | 2.5.1.55 | WP_014019041.1 | -
3-deoxy-manno-octulosonate-8-phosphatase | H2O + 3-Deoxy-D-manno-octulosonate 8-phosphate => 3-Deoxy-D-manno-2-octulosonate + Phosphate | cytosol | 3.1.3.45 | WP_014019040.1 | -
3-deoxy-manno-octulosonate cytidylyltransferase | CTP + 3-Deoxy-D-manno-2-octulosonate => CMP-3-deoxy-D-manno-octulosonate + Diphosphate | cytosol | 2.7.7.38 | WP_014022847.1 | -
3-deoxy-D-manno-octulosonic acid transferase | CMP-3-deoxy-D-manno-octulosonate + 2,3,2'3'-Tetrakis(beta-hydroxymyristoyl)-D-glucosaminyl-1,6-beta-D-glucosamine 1,4'-bisphosphate => CMP + H+ + KDO-lipid IV(A) | cytosol | 2.4.99.12 | WP_014019923.1 | -
3-deoxy-D-manno-octulosonic acid transferase | CMP-3-deoxy-D-manno-octulosonate + KDO-lipid IV(A) => CMP + H+ + KDO(2)-lipid IV(A) | cytosol | 2.4.99.13 | WP_014019923.1 | -
Endotoxin Synthesis (lauroyl transferase) | Dodecanoyl-ACP (n-C12:0ACP) + KDO(2)-lipid IV(A) => Acyl carrier protein + KDO(2)-lipid IV(A) with laurate | cytosol | 2.3.1.241 | - | -
UDP-N-acetylglucosamine acyltransferase | (R)-3-Hydroxytetradecanoyl-[acyl-carrier protein] + UDP-N-acetyl-D-glucosamine <=> Acyl carrier protein + UDP-3-O-(3-hydroxytetradecanoyl)-N-acetylglucosamine | cytosol | 2.3.1.129 | WP_014018994.1 or (WP_010855324.1 and WP_014018994.1) | -
UDP-3-O-acetylglucosamine deacetylase | H2O + UDP-3-O-(3-hydroxytetradecanoyl)-N-acetylglucosamine => Acetate + UDP-3-O-(3-hydroxytetradecanoyl)-D-glucosamine | cytosol | 3.5.1.108 | WP_014018993.1 | -
UDP-3-O-(3-hydroxymyristoyl)glucosamine acyltransferase | (R)-3-Hydroxytetradecanoyl-[acyl-carrier protein] + UDP-3-O-(3-hydroxytetradecanoyl)-D-glucosamine => Acyl carrier protein + H+ + UDP-2,3-bis(3-hydroxytetradecanoyl)glucosamine | cytosol | 2.3.1.191 | WP_014018992.1 | -
Lipid A disaccaride synthase | 2,3-Bis(3-hydroxytetradecanoyl)-beta-D-glucosaminyl 1-phosphate + UDP-2,3-bis(3-hydroxytetradecanoyl)glucosamine => H+ + Lipid A Disaccharide + UDP | cytosol | 2.4.1.182 | WP_014020875.1 | -
Tetraacyldisaccharide 4'kinase | ATP + Lipid A Disaccharide => ADP + H+ + 2,3,2'3'-Tetrakis(beta-hydroxymyristoyl)-D-glucosaminyl-1,6-beta-D-glucosamine 1,4'-bisphosphate | cytosol | 2.7.1.130 | WP_014021195.1 | -
UDP-sugar hydrolase | H2O + UDP-2,3-bis(3-hydroxytetradecanoyl)glucosamine => 2 H+ + 2,3-Bis(3-hydroxytetradecanoyl)-beta-D-glucosaminyl 1-phosphate + UMP | cytosol | 3.6.1.54 | WP_014021490.1 | -
Endotoxin Synthesis (myristoyl transferase) | KDO(2)-lipid IV(A) with laurate + Myristoyl-ACP (n-C14:0ACP) => Acyl carrier protein + KDO(2)-lipid (A) | cytosol | 2.3.1.243 | WP_014020594.1 | -
Heptosyltransferase I (LPS core synthesis) | ADP-L-glycero-D-manno-heptose + KDO(2)-lipid (A) => ADP + H+ + Heptosyl-kdo2-lipidA | cytosol | 2.4 | - | -
Heptosyltransferase II (LPS core synthesis) | ADP-L-glycero-D-manno-heptose + Heptosyl-kdo2-lipidA => ADP + H+ + Heptosyl-heptosyl-kdo2-lipidA | cytosol | 2 | - | -
Glucosyltransferase (LPS core synthesis) (glucosyl-(1->4Hep1)-heptosyl-(1->3)-heptosyl-(1->5)-kdo2-lipidA) | Heptosyl-heptosyl-kdo2-lipidA + UDPglucose => H+ + UDP + Glucosyl-heptosyl-heptosyl-kdo2-lipidA | cytosol | - | WP_014021115.1 | -
Heptosyltransferase (LPS core synthesis) (heptosyl-(1->3Hep2)-glucosyl-(1->4Hep1)-heptosyl-(1->3)-heptosyl-(1->5)-kdo2-lipidA) | ADP-L-glycero-D-manno-heptose + Glucosyl-heptosyl-heptosyl-kdo2-lipidA => ADP + H+ + Heptosyl-glucosyl-heptosyl-heptosyl-kdo2-lipidA | cytosol | - | - | -
Geobacter metallireucens modelified lipid A transport via ABC system (periplasm) | ATP [cytosol] + H2O [cytosol] + Heptosyl-glucosyl-heptosyl-heptosyl-kdo2-lipidA [cytosol] => ADP [cytosol] + H+ [cytosol] + Phosphate [cytosol] + Heptosyl-glucosyl-heptosyl-heptosyl-kdo2-lipidA [periplasm] | several | - | WP_014018868.1 | -
4-amino-4-deoxy-L-arabinotransferase (LPS lipid A modification, periplasmic face of membrane)) | Undecaprenyl phosphate-4-amino-4-deoxy-L-arabinose + Heptosyl-glucosyl-heptosyl-heptosyl-kdo2-lipidA => Undecaprenyl phosphate + 4-Amino-4-deoxy-L-arabinose modified core oligosaccharide lipid A (G. metallireducens, variant 1) | periplasm | - | WP_014022328.1 | -
G. metallireducens core lipid A transport via ABC system (periplasm to extracellular) | ATP [cytosol] + H2O [cytosol] + 4-Amino-4-deoxy-L-arabinose modified core oligosaccharide lipid A (G. metallireducens, variant 1) [periplasm] => ADP [cytosol] + H+ [cytosol] + Phosphate [cytosol] + 4-Amino-4-deoxy-L-arabinose modified core oligosaccharide lipid A (G. metallireducens, variant 1) [extracellular space] | several | - | - | -
Undecaprenyl phosphate transport (cytoplasm to periplasm) | Undecaprenyl phosphate [periplasm] => Undecaprenyl phosphate [cytosol] | several | - | - | -
LPS heptose kinase I (LPS core synthesis) | ATP + Heptosyl-heptosyl-kdo2-lipidA => ADP + H+ + Phospho-heptosyl-heptosyl-kdo2-lipidA | cytosol | - | - | -
Heptosyltransferase III (LPS core synthesis) | ADP-L-glycero-D-manno-heptose + Phospho-heptosyl-heptosyl-kdo2-lipidA => ADP + H+ + Heptosyl-phospho-heptosyl-heptosyl-kdo2-lipidA | cytosol | - | - | -
LPS heptose kinase II (LPS core synthesis) | ATP + Heptosyl-phospho-heptosyl-heptosyl-kdo2-lipidA => ADP + H+ + Phospho-heptosyl-phospho-heptosyl-heptosyl-kdo2-lipidA | cytosol | - | - | -
3-deoxy-D-manno-octulosonic acid transferase III (LPS core biosynthesis) | CMP-3-deoxy-D-manno-octulosonate + Phospho-heptosyl-phospho-heptosyl-heptosyl-kdo2-lipidA => CMP + H+ + Kdo-phospho-heptosyl-phospho-heptosyl-heptosyl-kdo2-lipidA | cytosol | - | - | -
Rhamnosyltransferase I (LPS core biosynthesis) | DTDP-L-rhamnose + Kdo-phospho-heptosyl-phospho-heptosyl-heptosyl-kdo2-lipidA => DTDP + H+ + Inner core oligosaccharide lipid A (E coli) | cytosol | - | - | -
Glucosyltransferase I (LPS core synthesis) | Inner core oligosaccharide lipid A (E coli) + UDPglucose => Glucosyl-inner core oligosaccharide lipid A + H+ + UDP | cytosol | - | - | -
Galactosyltransferase I (LPS core synthesis) | Glucosyl-inner core oligosaccharide lipid A + UDPglucose => Galactosyl-glucosyl-inner core oligosaccharide lipid A + H+ + UDP | cytosol | - | - | -
Glucosyltransferase II (LPS core synthesis) | Galactosyl-glucosyl-inner core oligosaccharide lipid A + UDPglucose => Glucosyl-galactosyl-glucosyl-inner core oligosaccharide lipid A + H+ + UDP | cytosol | - | - | -
Glucosyltransferase III (LPS core synthesis) | Glucosyl-galactosyl-glucosyl-inner core oligosaccharide lipid A + UDPglucose => Glucosyl-glucosyl-galactosyl-glucosyl-inner core oligosaccharide lipid A + H+ + UDP | cytosol | - | - | -
Heptosyltransferase IV (LPS core synthesis) | ADP-L-glycero-D-manno-heptose + Glucosyl-glucosyl-galactosyl-glucosyl-inner core oligosaccharide lipid A => ADP + Core oligosaccharide lipid A + H+ | cytosol | 2.4.1.56 | - | -
Core oligosaccharide lipid A transport via ABC system (periplasm) | ATP [cytosol] + Core oligosaccharide lipid A [cytosol] + H2O [cytosol] => ADP [cytosol] + H+ [cytosol] + Phosphate [cytosol] + Core oligosaccharide lipid A [periplasm] | several | - | WP_014018861.1 | -
4-amino-4-deoxy-L-arabinotransferase (LPS lipid A modification, periplasmic face of membrane)) | Core oligosaccharide lipid A + Undecaprenyl phosphate-4-amino-4-deoxy-L-arabinose => 4-Amino-4-deoxy-L-arabinose modified core oligosaccharide lipid A + Undecaprenyl phosphate | periplasm | - | WP_014022328.1 | -
Arabinose modified core oligosaccharide lipid A transport via vector (periplasm to extracellular) | 4-Amino-4-deoxy-L-arabinose modified core oligosaccharide lipid A [periplasm] => 4-Amino-4-deoxy-L-arabinose modified core oligosaccharide lipid A [extracellular space] | several | - | - | -
Lipid A transport via ABC system (periplasm) | ATP [cytosol] + H2O [cytosol] + KDO(2)-lipid (A) [cytosol] => ADP [cytosol] + H+ [cytosol] + Phosphate [cytosol] + KDO(2)-lipid (A) [periplasm] | several | - | WP_014018861.1 or WP_014018868.1 | -
Lipid A transport via vector (periplasm to extracellular) | KDO(2)-lipid (A) [periplasm] => KDO(2)-lipid (A) [extracellular space] | several | - | - | -
Endotoxin Synthesis (palmitoleoyl ACP) | Cis-hexadec-9-enoyl-[acyl-carrier protein] (n-C16:1) + KDO(2)-lipid IV(A) => Acyl carrier protein + KDO(2)-lipid IV(A) with palmitoleoyl | cytosol | - | - | -
Endotoxin Synthesis (myristoyl transferase) | KDO(2)-lipid IV(A) with palmitoleoyl + Myristoyl-ACP (n-C14:0ACP) => Acyl carrier protein + Cold adapted KDO(2)-lipid (A) | cytosol | - | WP_014020594.1 | -
Lipid (cold) A transport via ABC system (periplasm) | ATP [cytosol] + H2O [cytosol] + Cold adapted KDO(2)-lipid (A) [cytosol] => ADP [cytosol] + H+ [cytosol] + Phosphate [cytosol] + Cold adapted KDO(2)-lipid (A) [periplasm] | several | - | WP_014018861.1 | -
Cold lipid A transport via vector (periplasm to extracellular) | Cold adapted KDO(2)-lipid (A) [periplasm] => Cold adapted KDO(2)-lipid (A) [extracellular space] | several | - | - | -
Sedoheptulose 7-phosphate isomerase | Sedoheptulose 7-phosphate => D-Glycero-D-manno-heptose 7-phosphate | cytosol | 5.3.1.28 | - | -
D-glycero-D-manno-heptose 7-phosphate kinase | ATP + D-Glycero-D-manno-heptose 7-phosphate => ADP + D-Glycero-D-manno-heptose 1,7-bisphosphate + H+ | cytosol | - | WP_041934951.1 | -
D-glycero-D-manno-heptose 1,7-bisphosphate phosphatase | D-Glycero-D-manno-heptose 1,7-bisphosphate + H2O => D-Glycero-D-manno-heptose 1-phosphate + Phosphate | cytosol | - | WP_014018382.1 | -
D-glycero-D-manno-hepose 1-phosphate adenyltransferase | ATP + D-Glycero-D-manno-heptose 1-phosphate + H+ => ADP-D-glycero-D-manno-heptose + Diphosphate | cytosol | 2.7.7.70 | WP_041934951.1 | -
ADP-D-glycero-D-manno-heptose epimerase | ADP-D-glycero-D-manno-heptose => ADP-L-glycero-D-manno-heptose | cytosol | 5.1.3.20 | WP_014020289.1 or WP_014020555.1 or WP_014021118.1 | -
UDP-glucuronate C-4'' decarboxylase | NAD+ + UDP-D-glucuronate => CO2 + NADH + UDP-4-keto-pyranose | cytosol | 1.1.1.305 | - | -
UDP-4''-ketopentose:UDP-4-amino-4-deoxy-L-arabinose aminotransferase | L-Glutamate + UDP-4-keto-pyranose <=> 2-Oxoglutarate + Uridine 5''-diphospho-{beta}-4-deoxy-4-amino-L-arabinose | cytosol | 2.6.1.87 | WP_014018234.1 or WP_014020949.1 or WP_014021120.1 | -
Transport (cytoplasm to periplasm) | Undecaprenyl phosphate-4-amino-4-deoxy-L-arabinose [cytosol] => Undecaprenyl phosphate-4-amino-4-deoxy-L-arabinose [periplasm] | several | - | - | -

Genes: WP_014020289.1, WP_014020555.1, WP_014021118.1, WP_014018861.1, WP_014020594.1, WP_014021115.1, WP_014018868.1, WP_041934951.1, WP_014018382.1, WP_014022847.1, WP_014019040.1, WP_014019041.1, WP_014022328.1, WP_014020875.1, WP_014019923.1, WP_014021195.1, WP_014018992.1, WP_014018994.1, WP_010855324.1, WP_014018234.1, WP_014020949.1, WP_014021120.1, WP_014018993.1, WP_014021490.1